L-valine degradation in Brevundimonas aurantiaca

Class: Amino-acid degradation. Proteins placed by automatic annotation (unreviewed entries).

Member: 3-hydroxyisobutyrate dehydrogenase (EC 1.1.1.31). Genes: GGQ93_002956 (A0A7W9C8Z7)
  3-hydroxy-2-methylpropanoate + NAD(+) = 2-methyl-3-oxopropanoate + NADH + H(+) [RHEA:17681]
